Tetrahydrofolate interconversion in Dielma fastidiosa

Class: One-carbon metabolism. Proteins placed by automatic annotation (unreviewed entries).

Member: glycine hydroxymethyltransferase (EC 2.1.2.1). Genes: glyA (DES51_112112, A0A318KL95)
  (6R)-5,10-methylene-5,6,7,8-tetrahydrofolate + glycine + H2O = (6S)-5,6,7,8-tetrahydrofolate + L-serine [RHEA:15481]
Member: formate--tetrahydrofolate ligase (EC 6.3.4.3). Genes: fhs (DES51_1151, A0A2V2FSF5)
  (6S)-5,6,7,8-tetrahydrofolate + formate + ATP = (6R)-10-formyltetrahydrofolate + ADP + phosphate [RHEA:20221]
Member: methenyltetrahydrofolate cyclohydrolase (EC 3.5.4.9); methylenetetrahydrofolate dehydrogenase (NADP(+)) (EC 1.5.1.5). Genes: folD (DES51_107150, A0A318KLH0)
  (6R)-5,10-methenyltetrahydrofolate + H2O = (6R)-10-formyltetrahydrofolate + H(+) [RHEA:23700]
  (6R)-5,10-methylene-5,6,7,8-tetrahydrofolate + NADP(+) = (6R)-5,10-methenyltetrahydrofolate + NADPH [RHEA:22812]
